D-glycero-D-manno-heptose 7-phosphate biosynthesis in Massilia forsythiae

Class: Carbohydrate biosynthesis. Proteins placed by automatic annotation (unreviewed entries).

Sub-pathway: D-glycero-alpha-D-manno-heptose 7-phosphate and D-glycero-beta-D-manno-heptose 7-phosphate from sedoheptulose 7-phosphate
Step 1 of 1: D-sedoheptulose-7-phosphate isomerase (EC 5.3.1.28). Genes: gmhA (HH212_08495, A0A7Z2VVH6)
  2 D-sedoheptulose 7-phosphate = D-glycero-alpha-D-manno-heptose 7-phosphate + D-glycero-beta-D-manno-heptose 7-phosphate [RHEA:27489]
